# Thiamine metabolism - Catenovulum adriaticum
KEGG pathway catt00730
Organism: Catenovulum adriaticum (Prokaryotes > Bacteria > other Gammaproteobacteria > Catenovulum)
The steps and any description are KEGG's general ones. This genome's genes are matched to them by orthology.
Class: Metabolism > Metabolism of cofactors and vitamins

Thiamine biosynthesis, prokaryotes, AIR (+ DXP/glycine) => TMP/TPP (module M00895, partly present):
(1) Sulfur-carrier protein => Adenylyl-[sulfur-carrier protein]. Reaction R07459. No gene is listed for this step.
(2) Adenylyl-[sulfur-carrier protein] => Thiocarboxy-[sulfur-carrier protein]. [Enzyme]-S-sulfanylcysteine + Adenylyl-[sulfur-carrier protein] + Reduced acceptor <=> AMP + Thiocarboxy-[sulfur-carrier protein] + [Enzyme]-cysteine + Acceptor (R07461, EC 2.8.1.4). Catalysed by tRNA uracil 4-sulfurtransferase: thiI (OLW01_05745).
(3) New starting compound: Glycine => Iminoglycine. Glycine + Oxygen <=> Iminoglycine + Hydrogen peroxide (R07463, EC 1.4.3.19). Catalysed by glycine oxidase: thiO (OLW01_09115).
(4) 1-Deoxy-D-xylulose 5-phosphate + Iminoglycine + Thiocarboxy-[sulfur-carrier protein] => 2-[(2R,5Z)-2-Carboxy-4-methylthiazol-5(2H)-ylidene]ethyl phosphate. 1-Deoxy-D-xylulose 5-phosphate + Iminoglycine + Thiocarboxy-[sulfur-carrier protein] <=> 2-[(2R,5Z)-2-Carboxy-4-methylthiazol-5(2H)-ylidene]ethyl phosphate + Sulfur-carrier protein + 2 H2O (R10247, EC 2.8.1.10). Catalysed by thiazole synthase: OLW01_09105.
(5) 2-[(2R,5Z)-2-Carboxy-4-methylthiazol-5(2H)-ylidene]ethyl phosphate => 2-(2-Carboxy-4-methylthiazol-5-yl)ethyl phosphate. Reaction R09977. No gene is listed for this step.
(6) New starting compound: Aminoimidazole ribotide => 4-Amino-2-methyl-5-(phosphooxymethyl)pyrimidine. Aminoimidazole ribotide + S-Adenosyl-L-methionine <=> 4-Amino-2-methyl-5-(phosphooxymethyl)pyrimidine + 5'-Deoxyadenosine + L-Methionine + Formate + CO (R03472, EC 4.1.99.17). Catalysed by phosphomethylpyrimidine synthase: thiC (OLW01_09120).
(7) 4-Amino-2-methyl-5-(phosphooxymethyl)pyrimidine => 4-Amino-5-hydroxymethyl-2-methylpyrimidine diphosphate. ATP + 4-Amino-2-methyl-5-(phosphooxymethyl)pyrimidine <=> ADP + 4-Amino-5-hydroxymethyl-2-methylpyrimidine diphosphate (R04509, EC 2.7.4.7). Catalysed by hydroxymethylpyrimidine kinase / phosphomethylpyrimidine kinase / thiamine-phosphate diphosphorylase: thiE (OLW01_09100).
(8) 4-Amino-5-hydroxymethyl-2-methylpyrimidine diphosphate + 2-(2-Carboxy-4-methylthiazol-5-yl)ethyl phosphate => Thiamin monophosphate. 4-Amino-5-hydroxymethyl-2-methylpyrimidine diphosphate + 2-(2-Carboxy-4-methylthiazol-5-yl)ethyl phosphate <=> Thiamin monophosphate + Diphosphate + CO2 (R10712, EC 2.5.1.3). Catalysed by hydroxymethylpyrimidine kinase / phosphomethylpyrimidine kinase / thiamine-phosphate diphosphorylase: thiE.
(9) Thiamin monophosphate => Thiamin diphosphate. ATP + Thiamin monophosphate <=> ADP + Thiamin diphosphate (R00617, EC 2.7.4.16). Catalysed by thiamine-monophosphate kinase: thiL (OLW01_06135).

Thiamine salvage pathway, HMP/HET => TMP (module M00899, partly present):
(1) 5-(2-Hydroxyethyl)-4-methylthiazole => 4-Methyl-5-(2-phosphooxyethyl)thiazole. Reaction R04448. No gene is listed for this step.
(2) New starting compound: 4-Amino-5-hydroxymethyl-2-methylpyrimidine => 4-Amino-2-methyl-5-(phosphooxymethyl)pyrimidine. ATP + 4-Amino-5-hydroxymethyl-2-methylpyrimidine <=> ADP + 4-Amino-2-methyl-5-(phosphooxymethyl)pyrimidine (R03471, EC 2.7.1.49). Catalysed by hydroxymethylpyrimidine kinase / phosphomethylpyrimidine kinase / thiamine-phosphate diphosphorylase: thiE.
(3) 4-Amino-2-methyl-5-(phosphooxymethyl)pyrimidine => 4-Amino-5-hydroxymethyl-2-methylpyrimidine diphosphate. Reaction R04509 (thiE), as in step 7 of module M00895.
(4) 4-Amino-5-hydroxymethyl-2-methylpyrimidine diphosphate + 4-Methyl-5-(2-phosphooxyethyl)thiazole => Thiamin monophosphate. 4-Amino-5-hydroxymethyl-2-methylpyrimidine diphosphate + 4-Methyl-5-(2-phosphooxyethyl)thiazole <=> Diphosphate + Thiamin monophosphate (R03223, EC 2.5.1.3). Catalysed by hydroxymethylpyrimidine kinase / phosphomethylpyrimidine kinase / thiamine-phosphate diphosphorylase: thiE.

Further reactions:
Thiamin monophosphate => Thiamine. Thiamin monophosphate + H2O <=> Thiamine + Orthophosphate (R02135, EC 3.1.3.1, 3.1.3.100). Catalysed by alkaline phosphatase: OLW01_00395, OLW01_00400, OLW01_04770; ribosome biogenesis GTPase / thiamine phosphate phosphatase: rsgA (OLW01_03915).
Thiamin diphosphate => Thiamin monophosphate. Thiamin diphosphate + H2O <=> Thiamin monophosphate + Orthophosphate (R00615, EC 3.6.1.-). Catalysed by ribosome biogenesis GTPase / thiamine phosphate phosphatase: rsgA.
Thiamin diphosphate => Thiamin triphosphate. Thiamin diphosphate + ADP <=> Thiamin triphosphate + AMP (R11319, EC 2.7.4.3). Catalysed by adenylate kinase: adk (OLW01_04470).
D-Glyceraldehyde 3-phosphate + Pyruvate => 1-Deoxy-D-xylulose 5-phosphate. Pyruvate + D-Glyceraldehyde 3-phosphate <=> 1-Deoxy-D-xylulose 5-phosphate + CO2 (R05636, EC 2.2.1.7). Catalysed by 1-deoxy-D-xylulose-5-phosphate synthase: dxs (OLW01_05720).
[Enzyme]-cysteine + L-Cysteine => [Enzyme]-S-sulfanylcysteine. [Enzyme]-cysteine + L-Cysteine <=> [Enzyme]-S-sulfanylcysteine + L-Alanine (R07460, EC 2.8.1.7). Catalysed by cysteine desulfurase: OLW01_07430.

Compounds on the reference map, across all species:
NAD+; Pyridoxal phosphate; Pyruvate; Glycine; Thiamin diphosphate; L-Tyrosine; L-Cysteine; D-Glyceraldehyde 3-phosphate; Thiamine; Thiamin monophosphate; 4-Amino-5-hydroxymethyl-2-methylpyrimidine; Thiamine acetic acid; Thiamin triphosphate; Aminoimidazole ribotide; 5-(2-Hydroxyethyl)-4-methylthiazole; 4-Methyl-5-(2-phosphooxyethyl)thiazole; 4-Amino-2-methyl-5-(phosphooxymethyl)pyrimidine; 4-Amino-5-hydroxymethyl-2-methylpyrimidine diphosphate; Thiamine aldehyde; 1-Deoxy-D-xylulose 5-phosphate; Iminoglycine; Sulfur-carrier protein; [Enzyme]-cysteine; [Enzyme]-S-sulfanylcysteine; Adenylyl-[sulfur-carrier protein]; Thiocarboxy-[sulfur-carrier protein]; N-Formyl-4-amino-5-aminomethyl-2-methylpyrimidine; 2-[(2R,5Z)-2-Carboxy-4-methylthiazol-5(2H)-ylidene]ethyl phosphate; 2-(2-Carboxy-4-methylthiazol-5-yl)ethyl phosphate; 4-Amino-5-aminomethyl-2-methylpyrimidine; ADP-5-ethyl-4-methylthiazole-2-carboxylate

Related pathways:
Glycolysis / Gluconeogenesis; Purine metabolism; Glycine, serine and threonine metabolism; Cysteine and methionine metabolism; Phenylalanine, tyrosine and tryptophan biosynthesis; Vitamin B6 metabolism
